Pathway: Pyrimidine metabolism - Microbacterium phoenicis
KEGG pathway mphb00240
Organism: Microbacterium phoenicis (Prokaryotes > Bacteria > Actinomycetota > Microbacterium)
Projected from a reference pathway through KEGG orthologs, so not all of it need apply to this organism.
Only part of this genome's gene assignments is listed here.
Class: Metabolism > Nucleotide metabolism

[Reactions]
* Orotate + 5-Phospho-alpha-D-ribose 1-diphosphate <=> Orotidine 5'-phosphate. Orotidine 5'-phosphate + Diphosphate <=> Orotate + 5-Phospho-alpha-D-ribose 1-diphosphate (R01870, EC 2.4.2.10). Catalysed by orotate phosphoribosyltransferase: pyrE (ABCU91_01450).
* dTMP => dTDP. ATP + dTMP <=> ADP + dTDP (R02094, EC 2.7.4.9). Catalysed by dTMP kinase: tmk (ABCU91_06505).
* dUMP => dUDP. ATP + dUMP <=> ADP + dUDP (R02098, EC 2.7.4.9). Catalysed by dTMP kinase: tmk.
* dCTP => dUTP. dCTP + H2O <=> dUTP + Ammonia (R02325, EC 3.5.4.13). Catalysed by dCTP deaminase: dcd (ABCU91_01795).
